Reactions with no subsystem in Amantichitinum ursilacus IGB 41
Subsystem of EMBL GEMs Amantichitinum ursilacus IGB 41, a genome-scale metabolic model of Amantichitinum ursilacus IGB 41. It holds 13 reactions and 11 genes.

1. 4 carboxymuconolactone decarboxylase, EC 4.1.1.44
   4-Carboxymuconolactone -> CO2 + H+ + 5-Oxo-4,5-dihydrofuran-2-acetate  (cytosol)
   Genes: WP_053938971.1

2. CYSS2, EC 2.5.1.47
   O-Acetyl-L-serine + Thiosulfate -> Acetate + S-Sulfo-L-cysteine  (cytosol)
   Genes: WP_053939052.1

3. SCYSSL
   2 Reduced glutathione + S-Sulfo-L-cysteine <-> L-Cysteine + Oxidized glutathione + H+ + Sulfite  (cytosol)

4. Biomass reaction
   0.000215957 10-Formyltetrahydrofolate + 0.497466 L-Alanine + 0.000215957 S-Adenosyl-L-methionine + 0.286451 L-Arginine + 0.233442 L-Asparagine + 0.233442 L-Aspartate + 52.4155 ATP + 0.00504062 Calcium + 0.00504062 Chloride + 0.000557809 CoA + 9.68419e-05 Co2+ + 0.129292 CTP + 0.000686609 Cu2+ + 0.0886878 L-Cysteine + 0.0253397 DATP + 0.0261638 DCTP + 0.0261638 DGTP + 0.0253397 DTTP + 0.000215957 FAD + 0.00650293 Fe2+ + 0.00756142 Fe3+ + 0.254849 L-Glutamine + 0.254849 L-Glutamate + 0.59329 Glycine + 0.208303 GTP + 47.0666 H2O + 0.0917461 L-Histidine + 0.281354 L-Isoleucine + 0.189029 Potassium + 0.436303 L-Leucine + 0.332324 L-Lysine + 0.148832 L-Methionine + 0.00840103 Magnesium + 0.000215957 5,10-Methylenetetrahydrofolate + 0.000669178 Mn2+ + 9.68419e-05 Menaquinol 8 + 0.00177318 NAD+ + 0.000432883 NADP+ + 0.179414 L-Phenylalanine + 0.214074 L-Proline + 0.000215957 Pyridoxal 5'-phosphate + 0.000215957 Riboflavin + 0.208977 L-Serine + 0.004201 Sulfate + 0.000215957 5,6,7,8-Tetrahydrofolate + 0.000215957 Thiamine diphosphate + 0.245675 L-Threonine + 0.0550478 L-Tryptophan + 0.133541 L-Tyrosine + 0.0968419 Undecaprenyl-diphospho-N-acetylmuramoyl-(N-acetylglucosamine)-L-ala-D-glu-meso-2,6-diaminopimeloyl-D-ala-D-ala + 0.139553 UTP + 0.409798 L-Valine + 0.000330231 Zinc -> 52.2462 ADP + 52.2462 H+ + 52.242 Phosphate + 0.749462 Diphosphate  (cytosol)

5. NAD(P)H-flavin oxidoreductase, EC 1.5.1.39
   Reduced FMN + NADP+ -> FMN + H+ + NADPH  (cytosol)
   Genes: WP_053937154.1

6. Glutaredoxin reductase, EC 1.8.4.2
   Glutaredoxin (oxidized) + 2 Reduced glutathione -> Glutaredoxin (reduced) + Oxidized glutathione  (cytosol)
   Genes: WP_053937008.1 or WP_053939323.1

7. Glutathione peroxidase
   Oxidized glutathione + 2 H2O <-> 2 Reduced glutathione + Hydrogen peroxide  (extracellular space)
   Genes: WP_053936317.1

8. 3 hydroxyacyl CoA dehydrogenase  acetoacetyl CoA
   Acetoacetyl-CoA + H+ + NADH <-> NAD+ + S 3 Hydroxybutyryl CoA  (cytosol)
   Genes: WP_053936559.1

9. 3 hydroxyacyl CoA dehydratase  3 hydroxybutanoyl CoA
   S 3 Hydroxybutyryl CoA <-> Crotonoyl-CoA + H2O  (cytosol)

10. Phosphoglycerate mutase, EC 5.4.2.12
   3-Phospho-D-glycerate <-> D-Glycerate 2-phosphate  (cytosol)
   Genes: WP_053939902.1

11. PPGKr, EC 3.1.3.9
   D-Glucose 6-phosphate + H2O -> D-Glucose + Phosphate  (cytosol)
   Genes: WP_053938436.1

12. Succinyldiaminopimelate transaminase, EC 2.6.1.17
   L-Glutamate + N-Succinyl-2-L-amino-6-oxoheptanedioate -> 2-Oxoglutarate + N-Succinyl-LL-2,6-diaminoheptanedioate  (cytosol)
   Genes: WP_053938113.1

13. Xylose isomerase, EC 5.3.1.5
   D-Fructose -> D-Glucose  (cytosol)
   Genes: WP_053938430.1